# Lysine biosynthesis - Myxococcus virescens
KEGG pathway mvh00300
Organism: Myxococcus virescens (Prokaryotes > Bacteria > Myxococcota > Myxococcus)
The steps and any description are KEGG's general ones. This genome's genes are matched to them by orthology.
Only part of this genome's gene assignments is listed here.
Class: Metabolism > Amino acid metabolism

[Lysine biosynthesis, succinyl-DAP pathway, aspartate => lysine (module M00016, complete in this genome)]
Step 1: L-Aspartate => 4-Phospho-L-aspartate. ATP + L-Aspartate <=> ADP + 4-Phospho-L-aspartate (R00480, EC 2.7.2.4). Catalysed by aspartate kinase: ACN6A1_12300; bifunctional aspartokinase / homoserine dehydrogenase 1: thrA (ACN6A1_25005), thrA (ACN6A1_31835).
Step 2: 4-Phospho-L-aspartate => L-Aspartate 4-semialdehyde. L-Aspartate 4-semialdehyde + Orthophosphate + NADP+ <=> 4-Phospho-L-aspartate + NADPH + H+ (R02291, EC 1.2.1.11). Catalysed by aspartate-semialdehyde dehydrogenase: asd (ACN6A1_21170), ACN6A1_23620.
Step 3: L-Aspartate 4-semialdehyde => (2S,4S)-4-Hydroxy-2,3,4,5-tetrahydrodipicolinate. Reaction R10147.
Step 4: (2S,4S)-4-Hydroxy-2,3,4,5-tetrahydrodipicolinate => 2,3,4,5-Tetrahydrodipicolinate. 2,3,4,5-Tetrahydrodipicolinate + NAD+ + H2O <=> (2S,4S)-4-Hydroxy-2,3,4,5-tetrahydrodipicolinate + NADH + H+ (R04198, EC 1.17.1.8). Catalysed by 4-hydroxy-tetrahydrodipicolinate reductase: dapB (ACN6A1_07255). Alternatively: 2,3,4,5-Tetrahydrodipicolinate + NADP+ + H2O <=> (2S,4S)-4-Hydroxy-2,3,4,5-tetrahydrodipicolinate + NADPH + H+ (R04199, EC 1.17.1.8). Catalysed by 4-hydroxy-tetrahydrodipicolinate reductase: dapB.
Step 5: 2,3,4,5-Tetrahydrodipicolinate => N-Succinyl-2-L-amino-6-oxoheptanedioate. Reaction R04365.
Step 6: N-Succinyl-2-L-amino-6-oxoheptanedioate <=> N-Succinyl-LL-2,6-diaminoheptanedioate. N-Succinyl-LL-2,6-diaminoheptanedioate + 2-Oxoglutarate <=> N-Succinyl-2-L-amino-6-oxoheptanedioate + L-Glutamate (R04475, EC 2.6.1.17). Catalysed by N-succinyldiaminopimelate aminotransferase: ACN6A1_17770.
Step 7: N-Succinyl-LL-2,6-diaminoheptanedioate => LL-2,6-Diaminoheptanedioate. Reaction R02734.
Step 8: LL-2,6-Diaminoheptanedioate <=> meso-2,6-Diaminoheptanedioate (R02735, EC 5.1.1.7). Catalysed by diaminopimelate epimerase: dapF (ACN6A1_11440).
Step 9: meso-2,6-Diaminoheptanedioate => L-Lysine. meso-2,6-Diaminoheptanedioate <=> L-Lysine + CO2 (R00451, EC 4.1.1.20). Catalysed by diaminopimelate decarboxylase: lysA (ACN6A1_07245).

[Further reactions]
* 2-Oxoadipate <=> L-2-Aminoadipate. L-2-Aminoadipate + 2-Oxoglutarate <=> 2-Oxoadipate + L-Glutamate (R01939, EC 2.6.1.39). Catalysed by 2-aminoadipate transaminase: ACN6A1_35570.
* LysW-gamma-L-alpha-aminoadipyl 6-phosphate => LysW-gamma-L-alpha-aminoadipate 6-semialdehyde. LysW-gamma-L-alpha-aminoadipyl 6-phosphate + NADPH + H+ <=> LysW-gamma-L-alpha-aminoadipate 6-semialdehyde + NADP+ + Orthophosphate (R09777, EC 1.2.1.103). Catalysed by [amino group carrier protein]-6-phospho-L-2-aminoadipate/5-phospho-L-glutamate reductase: argC (ACN6A1_11125).
* L-Homoserine <=> L-Aspartate 4-semialdehyde. L-Homoserine + NAD+ <=> L-Aspartate 4-semialdehyde + NADH + H+ (R01773, EC 1.1.1.3). Catalysed by bifunctional aspartokinase / homoserine dehydrogenase 1: thrA.
* L-Homoserine <=> L-Aspartate 4-semialdehyde. L-Homoserine + NADP+ <=> L-Aspartate 4-semialdehyde + NADPH + H+ (R01775, EC 1.1.1.3). Catalysed by bifunctional aspartokinase / homoserine dehydrogenase 1: thrA.

[Modules complete in this genome]
* Lysine biosynthesis, succinyl-DAP pathway, aspartate => lysine (M00016)
